One carbon pool by folate - Acinetobacter sp. BHS4
KEGG pathway acie00670
Organism: Acinetobacter sp. BHS4 (Prokaryotes > Bacteria > other Gammaproteobacteria > Acinetobacter)
The steps and any description are KEGG's general ones. This genome's genes are matched to them by orthology.
Class: Metabolism > Metabolism of cofactors and vitamins

## Betaine biosynthesis, choline => betaine (module M00555, complete in this genome)
1. Choline => Betaine aldehyde. Choline + Acceptor <=> Betaine aldehyde + Reduced acceptor (R01025, EC 1.1.99.1). Catalysed by choline dehydrogenase: betA (KIP84_13885).
2. Betaine aldehyde => Betaine. Betaine aldehyde + NAD+ + H2O <=> Betaine + NADH + 2 H+ (R02565, EC 1.2.1.8). Catalysed by betaine-aldehyde dehydrogenase: KIP84_13010, betB (KIP84_13880). Alternatively: Betaine aldehyde + NADP+ + H2O <=> Betaine + NADPH + 2 H+ (R02566, EC 1.2.1.8). Catalysed by betaine-aldehyde dehydrogenase: KIP84_13010, betB.

## C1-unit interconversion, prokaryotes (module M00140, partly present)
1. Tetrahydrofolate <=> 5,10-Methylenetetrahydrofolate. 5,10-Methylenetetrahydrofolate + Glycine + H2O <=> Tetrahydrofolate + L-Serine (R00945, EC 2.1.2.1). Catalysed by glycine hydroxymethyltransferase: KIP84_05735.
2. 5,10-Methylenetetrahydrofolate <=> 5,10-Methenyltetrahydrofolate. 5,10-Methylenetetrahydrofolate + NADP+ <=> 5,10-Methenyltetrahydrofolate + NADPH (R01220, EC 1.5.1.5). Catalysed by methylenetetrahydrofolate dehydrogenase (NADP+) / methenyltetrahydrofolate cyclohydrolase: folD (KIP84_04215).
3. 5,10-Methenyltetrahydrofolate <=> 10-Formyltetrahydrofolate. 5,10-Methenyltetrahydrofolate + H2O <=> 10-Formyltetrahydrofolate + H+ (R01655, EC 3.5.4.9). Catalysed by methylenetetrahydrofolate dehydrogenase (NADP+) / methenyltetrahydrofolate cyclohydrolase: folD.
4. 10-Formyltetrahydrofolate <=> Tetrahydrofolate. Reaction R00943. No gene is listed for this step.

## Methionine degradation (module M00035, partly present)
1. L-Methionine => S-Adenosyl-L-methionine. Orthophosphate + Diphosphate + S-Adenosyl-L-methionine <=> ATP + L-Methionine + H2O (R00177, EC 2.5.1.6). Catalysed by S-adenosylmethionine synthetase: metK (KIP84_09855).
2. S-Adenosyl-L-methionine => S-Adenosyl-L-homocysteine. Reaction R04858. No gene is listed for this step.
3. S-Adenosyl-L-homocysteine => L-Homocysteine. S-Adenosyl-L-homocysteine + H2O <=> Adenosine + L-Homocysteine (R00192, EC 3.13.2.1). Catalysed by adenosylhomocysteinase: ahcY (KIP84_05590).
4. L-Serine + L-Homocysteine => L-Cystathionine. Reaction R01290. No gene is listed for this step.

## Further reactions
5-Methyltetrahydrofolate <=> Tetrahydrofolate. 5-Methyltetrahydrofolate + L-Homocysteine <=> Tetrahydrofolate + L-Methionine (R00946, EC 2.1.1.13). Catalysed by 5-methyltetrahydrofolate--homocysteine methyltransferase: metH (KIP84_13635).
5,10-Methylenetetrahydrofolate <=> Dihydrofolate. dUMP + 5,10-Methylenetetrahydrofolate <=> Dihydrofolate + dTMP (R02101, EC 2.1.1.45). Catalysed by thymidylate synthase: thyA (KIP84_16275).
Dihydrofolate <=> Tetrahydrofolate. Tetrahydrofolate + NAD+ <=> Dihydrofolate + NADH + H+ (R00936, EC 1.5.1.3). Catalysed by dihydrofolate reductase: KIP84_16280.
Dihydrofolate <=> Tetrahydrofolate. Tetrahydrofolate + NADP+ <=> Dihydrofolate + NADPH + H+ (R00939, EC 1.5.1.3). Catalysed by dihydrofolate reductase: KIP84_16280.
5,10-Methylenetetrahydrofolate => 5-Methyltetrahydrofolate. 5-Methyltetrahydrofolate + NAD+ <=> 5,10-Methylenetetrahydrofolate + NADH + H+ (R07168, EC 1.5.1.54). Catalysed by methylenetetrahydrofolate reductase (NADH): metF (KIP84_05585), KIP84_08555.
Folinic acid => 5,10-Methenyltetrahydrofolate. ATP + Folinic acid + H+ <=> ADP + Orthophosphate + 5,10-Methenyltetrahydrofolate (R02301, EC 6.3.3.2). Catalysed by 5-formyltetrahydrofolate cyclo-ligase: KIP84_13300.
5,10-Methenyltetrahydrofolate => Tetrahydrofolate. 5'-Phosphoribosylglycinamide + 5,10-Methenyltetrahydrofolate + H2O <=> 5'-Phosphoribosyl-N-formylglycinamide + Tetrahydrofolate (R04326, EC 2.1.2.2). Catalysed by phosphoribosylglycinamide formyltransferase 1: KIP84_04550.
10-Formyltetrahydrofolate => Tetrahydrofolate. 10-Formyltetrahydrofolate + H2O <=> Formate + Tetrahydrofolate (R00944, EC 3.5.1.10). Catalysed by formyltetrahydrofolate deformylase: purU (KIP84_16310).
10-Formyltetrahydrofolate <=> Tetrahydrofolate. 10-Formyltetrahydrofolate + 5'-Phosphoribosylglycinamide <=> Tetrahydrofolate + 5'-Phosphoribosyl-N-formylglycinamide (R04325, EC 2.1.2.2). Catalysed by phosphoribosylglycinamide formyltransferase 1: KIP84_04550.
10-Formyltetrahydrofolate <=> Tetrahydrofolate. 10-Formyltetrahydrofolate + 1-(5'-Phosphoribosyl)-5-amino-4-imidazolecarboxamide <=> Tetrahydrofolate + 1-(5'-Phosphoribosyl)-5-formamido-4-imidazolecarboxamide (R04560, EC 2.1.2.3). Catalysed by phosphoribosylaminoimidazolecarboxamide formyltransferase / IMP cyclohydrolase: purH (KIP84_06375).
Folate => Tetrahydrofolate. Tetrahydrofolate + 2 NAD+ <=> Folate + 2 NADH + 2 H+ (R00937, EC 1.5.1.3). Catalysed by dihydrofolate reductase: KIP84_16280.
Folate => Tetrahydrofolate. Tetrahydrofolate + 2 NADP+ <=> Folate + 2 NADPH + 2 H+ (R00940, EC 1.5.1.3). Catalysed by dihydrofolate reductase: KIP84_16280.
Folate <=> Dihydrofolate. Dihydrofolate + NAD+ <=> Folate + NADH + H+ (R02235, EC 1.5.1.3). Catalysed by dihydrofolate reductase: KIP84_16280.
Folate <=> Dihydrofolate. Dihydrofolate + NADP+ <=> Folate + NADPH + H+ (R02236, EC 1.5.1.3). Catalysed by dihydrofolate reductase: KIP84_16280.

## Other genes on the map
KIP84_02750: dihydrolipoyl dehydrogenase [K00382; EC 1.8.1.4]
lpdA (KIP84_04035): dihydrolipoyl dehydrogenase [K00382; EC 1.8.1.4]
lpdA (KIP84_09080): dihydrolipoyl dehydrogenase [K00382; EC 1.8.1.4]
gcvH (KIP84_09790): glycine cleavage system protein GcvH [K02437]

## Modules complete in this genome
Tetrahydrofolate biosynthesis, GTP => THF (M00126)
Betaine biosynthesis, choline => betaine (M00555)
